MapMan bin: Protein biosynthesis > ribosome biogenesis > large ribosomal subunit (LSU) > LSU proteome > component RPL12
Species: Acer truncatum
Database: MapMan bin assignment (PLAZA 5.0)
Identifier: 17.1.2.1.12
Parent bin: Protein biosynthesis > ribosome biogenesis > large ribosomal subunit (LSU) > LSU proteome

Genes assigned to this bin (3):
- Atru.chr3.3625
- Atru.chr8.1869
- Atru.chr3.3626
